Organism: Tarenaya hassleriana
Source: MapMan bin assignment (PLAZA 5.0)

Genes assigned to this bin (2):
- THA.LOC104822057
- THA.LOC104823084

MapMan bin: Protein modification > phosphorylation > TKL protein kinase superfamily > RLCK-VII receptor-like protein kinase families > receptor-like protein kinase (RLCK-VIIb)
Identifier: 18.4.1.37.2
Parent bin: Protein modification > phosphorylation > TKL protein kinase superfamily > RLCK-VII receptor-like protein kinase families
